Fructose and mannose metabolism in Gehongia tenuis
Subsystem of 2763655.3 (emmamglass/ProbioticsAndWomensHealth), a genome-scale metabolic model of Gehongia tenuis. It holds 14 reactions and 27 genes.
The model file names no subsystems; reactions are grouped by the subsystem or pathway that their identifiers have in BiGG, VMH, KEGG or MetaCyc, so a group may be only a fragment of its pathway.
The model names genes by KEGG entries, such as eoc:CE10_2054. These are probably homologs, not this organism's own genes.

reaction | equation | compartment | EC | gene rule | PMID
D-Glucitol:NAD+ 2-oxidoreductase | Sorbitol + NAD ⇌ D-Fructose + NADH + H+ | cytosol | 1.1.1.124, 1.1.1.138, 1.1.1.14 | eoc:CE10_2054 or eav:EH197_12355 or hals:D7D81_07000 or obt:OPIT5_12825 or vbc:C5Q97_07355 | -
ATP:D-fructose 6-phosphotransferase | ATP + D-Fructose ⇌ ADP + H+ + 6-O-phosphonato-beta-D-fructofuranose | cytosol | 2.7.1.1, 2.7.1.4 | cthm:CFE_0367 or cmiu:B1H56_01825 | -
D-mannose-6-phosphate aldose-ketose-isomerase | D-mannose-6-phosphate ⇌ 6-O-phosphonato-beta-D-fructofuranose | cytosol | 5.3.1.8 | hhl:Halha_1347 or ptq:P700755_001606 | -
Protein-N(pai)-phosphohistidine:sugar N(pai)-phosphotransferase | Protein N-pros-phosphohistidine + D-Fructose ⇌ D-fructose-1-phosphate + Protein histidine | cytosol | 2.7.1.69 | ctae:BGI42_08885 or vbs:EGM51_02245 | -
D-Fructose 1-phosphate D-glyceraldehyde-3-phosphate-lyase | D-fructose-1-phosphate ⇌ D-Glyceraldehyde + Glycerone-phosphate | cytosol | 4.1.2.13 | hsc:HVS_12555 or cmiu:B1H56_08575 | -
L-Fuculose-1-Phosphate Lactaldehyde-Lyase | L-Fuculose1-phosphate ⇌ Glycerone-phosphate + L-Lactaldehyde | cytosol | 4.1.2.17 | mas:Mahau_1872 | -
Fructose-1-Phosphate Kinase | ATP + D-fructose-1-phosphate ⇌ ADP + H+ + D-fructose-1,6-bisphosphate | cytosol | 2.7.1.56 | emt:CPZ25_008760 or tto:Thethe_02607 | -
Protein-N(pai)-phosphohistidine:sugar N(pai)-phosphotransferase | beta-D-Mannose + Protein N-pros-phosphohistidine ⇌ D-mannose-6-phosphate + Protein histidine | cytosol | 2.7.1.69 | lpq:AF91_15385 | -
D-Mannose 6-phosphate 1,6-phosphomutase | D-Mannose1-phosphate ⇌ D-mannose-6-phosphate | cytosol | 5.4.2.8 | lmf:LMOf2365_1901 or dfg:B0537_12105 or bbag:E1O_12680 | -
Protein-N(pai)-phosphohistidine:sugar N(pai)-phosphotransferase | D-Mannitol + Protein N-pros-phosphohistidine ⇌ 1-O-phosphonato-D-mannitol + Protein histidine | cytosol | 2.7.1.69 | dat:HRM2_08670 | -
ATP:D-allose 6-phosphotransferase | D-Allose + ATP ⇌ D-Allose 6-phosphate + ADP + H+ | cytosol | 2.7.1.55 | sth:STH2339 | -
D-Allose-6-Phosphate Aldose-Ketose-Isomerase | D-Allose 6-phosphate ⇌ Allulose 6-phosphate | cytosol | 5.3.1.- | tte:TTE0146 or sth:STH2337 or bprs:CK3_12280 | -
Mannose-1-Phosphate Guanylyltransferase | GTP + D-Mannose1-phosphate → PPi + GDP-mannose | cytosol | 2.7.7.13 | dfg:B0537_12105 or ful:C4N20_04100 | -
L-fucose:NAD+ 1-oxidoreductase | L-Fucose + NAD ⇌ L-Fucono-1,5-lactone + NADH + H+ | cytosol | 1.1.1.122 | hhd:HBHAL_2698 | -